pyrimidine deoxyribonucleotides de novo biosynthesis I

Organism: Zea mays Ki11
Source: MaizeGDB_E2P2_Ki11 E2P2 pathway table (computationally predicted pathway/genome database)

Identifier: PWY-7184
Pathway class: Metabolic Clusters; Pyrimidine Deoxyribonucleotide De Novo Biosynthesis
Part of: superpathway of pyrimidine deoxyribonucleotides de novo biosynthesis (E. coli)
Evidence in the reference record: experimental

Summary (from the reference record of this pathway):
General Background Pyrimidine and purine nucleoside triphosphates are the activated precursors of DNA and RNA. The pyrimidine deoxyribonucleoside triphosphates dCTP and dTTP are incorporated into DNA while the ribonucleoside triphosphates CTP and UTP are incorporated into RNA. In addition, their diphosphates form activated derivatives of other molecules, such as UDP-α-D-glucose, CMP-3-deoxy-β-D-manno-octulosonate and dTDP-α-D-fucopyranose, for use in biosynthesis of polysaccharides, glycoproteins and phospholipids [PMID 9576794, 12369616, 16024685, 16669783]. In addition to de novo biosynthesis, salvage pathways reutilize exogenous free bases and nucleosides and some of the resulting pyrimidine nucleotides can enter the de novo biosynthesis pathways (see pyrimidine ribonucleosides salvage I, pyrimidine nucleobases salvage I and pyrimidine deoxyribonucleosides salvage). The de novo biosynthetic pathways consume relatively large amounts of high energy phosphate and reducing power, and thus organisms prefer to use salvage pathways when possible. However, the de novo biosynthetic pathways are necessary when exogenous precursors are limiting. In order to conserve resources, the de novo pathways are regulated both by allosteric enzymes and at the gene expression level. These essential, evolutionarily conserved biosynthetic and salvage pathways are found in both prokaryotes and eukaryotes. About This Pathway The pathway shown here illustrates the most common route in which pyrimidine ribonucleotides (CDP and UDP) are converted to their corresponding deoxyribonucleotides, and the DNA-specific thymine deoxyribonucleoside triphosphate dTTP is formed. It is found in archaea, bacteria, fungi, plants and animals. Deoxyribonucleotides are synthesized by reduction of ribonucleotides at the C2' position, which in this pathway is catalyzed by the rate-limiting enzyme EC 1.17.4.1, ribonucleoside-diphosphate reductase. Since this enzyme, which plays a central role in DNA replication and repair, can only perform the reduction of nucleoside-diphosphates, the conversion of the product of de novo biosynthesis, UMP, to a deoxyuridine form requires phosphorylation to UDP followed by reduction to dUDP. Likewise, reduction of the first cytidine-nucleotide that is formed de novo, CTP, to a deoxycytidine form requires dephosphorylation to CDP followed by reduction to dCDP. Formation of the DNA-specific end product dTTP requires reductive methylation of dUMP to dTMP by 5,10-methylenetetrahydropteroyl mono-L-glutamate catalyzed by thymidylate synthase, EC 2.1.1.45 (some organisms have an alternative enzyme, as described in pyrimidine deoxyribonucleotides de novo biosynthesis III). The enzyme only accepts the mono-phosphorylated form dUMP. Thus, the first deoxyuridine nucleotide that is formed, dUDP, needs to be converted to the monophosphate form before it can be reduced/methylated. This is achieved in two steps - phosphorylation to dUTP, followed by the removal of a diphosphate group, resulting in dUMP. Once dTMP is formed, two phosphorylations follow to form dTTP. The first step is catalyzed by the highly specific thymidylate kinase, while the second step is catalyzed by the broad substrate range enzyme nucleoside diphosphate kinase. In organisms that contain the enzyme dCTP deaminase (EC 3.5.4.13"), a second route forms dUMP from dCDP (see pyrimidine deoxyribonucleotides de novo biosynthesis II).

Steps:
1. UDP + a reduced thioredoxin => dUDP + an oxidized thioredoxin + H2O (EC 1.17.4.1; UDPREDUCT-RXN)
   enzyme: ribonucleoside-diphosphate reductase, encoded by Zm00030ab078050, Zm00030ab272350, Zm00030ab281330, Zm00030ab377960, Zm00030ab382860
2. ATP + dUDP => ADP + dUTP (EC 2.7.4.6; DUDPKIN-RXN)
   no enzyme is linked to this step in the database
3. dUTP + H2O => H+ + dUMP + diphosphate (EC 3.6.1.23, 3.6.1.9; DUTP-PYROP-RXN)
   enzyme: dUTP diphosphatase, encoded by Zm00030ab052440
4. a 5,10-methylenetetrahydrofolate + dUMP => dTMP + a 7,8-dihydrofolate (EC 2.1.1.45; THYMIDYLATESYN-RXN)
   enzyme: thymidylate synthase, encoded by Zm00030ab027030, Zm00030ab112810, Zm00030ab169940, Zm00030ab180230
5. ATP + dTMP => ADP + dTDP (EC 2.7.4.12, 2.7.4.13, 2.7.4.9; DTMPKI-RXN)
   no enzyme is linked to this step in the database
6. ATP + dTDP => ADP + dTTP (EC 2.7.4.6; DTDPKIN-RXN)
   enzyme: nucleoside-diphosphate kinase, encoded by Zm00030ab023740, Zm00030ab183090, Zm00030ab298800, Zm00030ab323980, Zm00030ab347720, Zm00030ab413620, Zm00030ab413790, Zm00030ab418870
7. H2O + CTP => H+ + phosphate + CDP (EC 3.6.1.15; RXN-12195)
   enzyme: nucleoside-triphosphate phosphatase, encoded by Zm00030ab002820, Zm00030ab018320, Zm00030ab041280, Zm00030ab394480
8. CDP + a reduced thioredoxin => dCDP + an oxidized thioredoxin + H2O (EC 1.17.4.1; CDPREDUCT-RXN)
   no enzyme is linked to this step in the database
9. ATP + dCDP => ADP + dCTP (EC 2.7.4.6; DCDPKIN-RXN)
   enzyme: nucleoside-diphosphate kinase, encoded by Zm00030ab023740, Zm00030ab183090, Zm00030ab298800, Zm00030ab323980, Zm00030ab347720, Zm00030ab413620, Zm00030ab413790, Zm00030ab418870

Genes (22): Zm00030ab078050, Zm00030ab272350, Zm00030ab281330, Zm00030ab377960, Zm00030ab382860, Zm00030ab052440, Zm00030ab027030, Zm00030ab112810, Zm00030ab169940, Zm00030ab180230, Zm00030ab023740, Zm00030ab183090, Zm00030ab298800, Zm00030ab323980, Zm00030ab347720, Zm00030ab413620, Zm00030ab413790, Zm00030ab418870, Zm00030ab002820, Zm00030ab018320, Zm00030ab041280, Zm00030ab394480
